Carbohydrate-active enzymes of one genome, by CAZy family (locus or protein name [GenBank protein]).
Glycoside Hydrolases (GH) in 36 proteins; GlycosylTransferases (GT) in 42 proteins; Polysaccharide Lyases (PL) in 3 proteins; Carbohydrate Esterases (CE) in 4 proteins; Auxiliary Activitys (AA) in 1 proteins; Carbohydrate-Binding Modules (CBM) in 12 proteins

GH1
  CD797_30230 [ASD06555.1]
GH3
  CD797_20540 [ASD04746.1]
  CD797_11130 [ASD03067.1]
GH13
  CD797_18280 (TreS) [ASD04334.1]
  CD797_18285 [ASD04335.1]
  CD797_18225 [ASD04323.1]
GH17+GT2
  CD797_23780 [ASD05355.1]
GH19
  CD797_03855 [ASD01715.1]
  CD797_12470 [ASD03313.1]
  CD797_25850 [ASD05740.1]
GH23
  CD797_11865 [ASD03206.1]
  CD797_34010 [ASD07263.1]
  CD797_06875 [ASD02266.1]
  CD797_15825 [ASD03925.1]
  CD797_11050 [ASD03052.1]
  CD797_07080 [ASD02302.1]
GH23+CBM50+CBM50+CBM50
  CD797_20050 [ASD04659.1]
GH24
  CD797_17590 [ASD04210.1]
GH37
  CD797_15005 (TreA) [ASD03775.1]
GH39
  CD797_16175 [ASD03991.1]
GH50
  CD797_24455 [ASD05482.1]
GH73
  CD797_24245 [ASD05440.1]
GH77
  CD797_18220 (MalQ) [ASD04322.1]
GH102
  CD797_23405 [ASD05284.1]
GH103
  CD797_05500 [ASD02012.1]
  CD797_23740 [ASD05347.1]
  CD797_27635 [ASD06071.1]
  CD797_05460 (MltB) [ASD02005.1]
GH166+CE21
  CD797_10820 [ASD03007.1]
GH186
  CD797_31015 (MdoG) [ASD06707.1]
GHnc
  CD797_05465 [ASD02006.1]
  CD797_16215 [ASD03999.1]
  CD797_11350 [ASD07388.1]
GT1
  CD797_08570 [ASD02589.1]
GT2
  CD797_30605 [ASD06627.1]
  CD797_10360 [ASD02927.1]
  CD797_16195 [ASD03995.1]
  CD797_31010 [ASD06706.1]
  CD797_23965 [ASD05387.1]
  CD797_26580 [ASD05877.1]
  CD797_24630 [ASD07500.1]
  CD797_29655 [ASD06442.1]
  CD797_08250 [ASD07371.1]
  CD797_08185 [ASD02514.1]
GT2+GT2
  CD797_24190 [ASD05430.1]
GT4
  CD797_16180 [ASD03992.1]
  CD797_33455 [ASD07158.1]
  CD797_30625 [ASD06630.1]
  CD797_26945 [ASD05942.1]
  CD797_10845 [ASD03012.1]
  CD797_33415 [ASD07150.1]
  CD797_16165 [ASD03989.1]
  CD797_10385 (fragment) [ASD02931.1]
  CD797_33420 [ASD07151.1]
  CD797_30655 [ASD06636.1]
  CD797_16170 [ASD03990.1]
  CD797_33460 [ASD07159.1]
  CD797_33425 [ASD07152.1]
  CD797_25605 [ASD05693.1]
GT5
  CD797_18210 [ASD04321.1]
GT9
  CD797_30660 (WaaC) [ASD06637.1]
  CD797_30665 (WaaF) [ASD06638.1]
GT19
  CD797_07695 [ASD02423.1]
GT28
  CD797_27470 (MurG) [ASD06040.1]
GT30
  CD797_30545 [ASD06615.1]
GT35
  CD797_18325 [ASD04343.1]
GT51
  CD797_02560 (MtgA) [ASD01463.1]
  CD797_30845 [ASD06673.1]
  CD797_29030 (MrcB) [ASD06326.1]
GT83
  CD797_08170 [ASD02511.1]
GT104
  CD797_11935 [ASD03217.1]
GT119
  CD797_27475 (FtsW) [ASD06041.1]
  CD797_05455 [ASD07348.1]
GT121
  CD797_30600 [ASD06626.1]
PL5
  CD797_08220 [ASD02521.1]
PL7
  CD797_20230 [ASD07466.1]
  CD797_23760 [ASD05351.1]
CE4
  CD797_21930 [ASD05006.1]
CE9
  CD797_07115 (NagA) [ASD02309.1]
CE11
  CD797_27440 [ASD06034.1]
AA10+CBM73
  CD797_25555 [ASD05684.1]
CBM48+GH13
  CD797_18235 (GlgX) [ASD04325.1]
  CD797_18215 (TreZ) [ASD07447.1]
  CD797_18275 [ASD04333.1]
CBM50
  CD797_30330 [ASD06573.1]
  CD797_07795 [ASD02441.1]
  CD797_30195 [ASD06548.1]
  CD797_31780 [ASD06851.1]
  CD797_00100 [ASD01006.1]
CBMnc+CBM22
  CD797_12550 [ASD03326.1]

Together, these records describe Pseudomonas aeruginosa 127.